Pyridoxal 5'-phosphate salvage in Caenimonas koreensis DSM 17982

Class: Cofactor metabolism. Proteins placed by automatic annotation (unreviewed entries).

Sub-pathway: pyridoxal 5'-phosphate from pyridoxine 5'-phosphate
Step 1 of 1: pyridoxal 5'-phosphate synthase (EC 1.4.3.5). Genes: pdxH (GHT07_04250, A0A844AR18)
  pyridoxine 5'-phosphate + O2 = pyridoxal 5'-phosphate + H2O2 [RHEA:15149]
  pyridoxamine 5'-phosphate + O2 + H2O = pyridoxal 5'-phosphate + H2O2 + NH4(+) [RHEA:15817]
